# RNA biosynthesis > RNA polymerase III-dependent transcription > TATA-box-binding protein (TBP)

Organism: Solanum lycopersicum
Source: MapMan bin assignment (PLAZA 5.0)

Genes assigned to this bin (2):
- LOC101254627 (TATA-box-binding protein)
- Solyc01g150102.1

Identifier: 15.4.1
Parent bin: RNA biosynthesis > RNA polymerase III-dependent transcription
